L-lysine degradation via saccharopine pathway in Geomonas limicola

Class: Amino-acid degradation. Proteins placed by automatic annotation (unreviewed entries).

Sub-pathway: glutaryl-CoA from L-lysine
Step 6 of 6: dihydrolipoyllysine-residue succinyltransferase (EC 2.3.1.61). Genes: GMLC_19630 (A0A6V8N927)
  N(6)-[(R)-dihydrolipoyl]-L-lysyl-[protein] + succinyl-CoA = N(6)-[(R)-S(8)-succinyldihydrolipoyl]-L-lysyl-[protein] + CoA [RHEA:15213]
